Pathway: Arginine and proline metabolism - Nocardioides piscis
KEGG pathway npi00330
Organism: Nocardioides piscis (Prokaryotes > Bacteria > Actinomycetota > Nocardioides)
Projected from a reference pathway through KEGG orthologs, so not all of it need apply to this organism.
Class: Metabolism > Amino acid metabolism

[Proline biosynthesis, glutamate => proline (module M00015, complete in this genome)]
1. L-Glutamate => L-Glutamyl 5-phosphate. ATP + L-Glutamate <=> ADP + L-Glutamyl 5-phosphate (R00239, EC 2.7.2.11). Catalysed by glutamate 5-kinase: G7071_18160.
2. L-Glutamyl 5-phosphate => L-Glutamate 5-semialdehyde. L-Glutamate 5-semialdehyde + Orthophosphate + NADP+ <=> L-Glutamyl 5-phosphate + NADPH + H+ (R03313, EC 1.2.1.41). Catalysed by glutamate-5-semialdehyde dehydrogenase: G7071_11480.
3. L-Glutamate 5-semialdehyde <=> (S)-1-Pyrroline-5-carboxylate. L-Glutamate 5-semialdehyde <=> (S)-1-Pyrroline-5-carboxylate + H2O (R03314). Non-enzymatic.
4. (S)-1-Pyrroline-5-carboxylate <=> L-Proline. L-Proline + NADP+ <=> (S)-1-Pyrroline-5-carboxylate + NADPH + H+ (R01251, EC 1.5.1.2). Catalysed by pyrroline-5-carboxylate reductase: proC (G7071_02770).

[Proline degradation, proline => glutamate (module M00970, complete in this genome)]
1. L-Proline => (S)-1-Pyrroline-5-carboxylate. L-Proline + Quinone <=> (S)-1-Pyrroline-5-carboxylate + Hydroquinone (R01253, EC 1.5.5.2). Catalysed by proline dehydrogenase: G7071_02775.
2. (S)-1-Pyrroline-5-carboxylate <=> L-Glutamate 5-semialdehyde. L-Glutamate 5-semialdehyde <=> (S)-1-Pyrroline-5-carboxylate + H2O (R03314). Non-enzymatic.
3. L-Glutamate 5-semialdehyde => L-Glutamate. L-Glutamate 5-semialdehyde + NADP+ + H2O <=> L-Glutamate + NADPH + H+ (R13148, EC 1.2.1.88). Catalysed by 1-pyrroline-5-carboxylate dehydrogenase: pruA (G7071_00440).

[Further reactions]
- N4-Acetylaminobutanal => 4-Acetamidobutanoate. N4-Acetylaminobutanal + NAD+ + H2O <=> 4-Acetamidobutanoate + NADH + H+ (R05050, EC 1.2.1.3). Catalysed by aldehyde dehydrogenase (NAD+): G7071_08885, G7071_10690.
- (S)-1-Pyrroline-5-carboxylate <=> L-Proline. L-Proline + NAD+ <=> (S)-1-Pyrroline-5-carboxylate + NADH + H+ (R01248, EC 1.5.1.2). Catalysed by pyrroline-5-carboxylate reductase: proC.
- 4-Guanidinobutanamide => 4-Guanidinobutanoate. 4-Guanidinobutanamide + H2O <=> 4-Guanidinobutanoate + Ammonia (R03180, EC 3.5.1.4). Catalysed by amidase: G7071_17890, G7071_02360, G7071_12730.
- 4-Aminobutyraldehyde => 4-Aminobutanoate. 4-Aminobutyraldehyde + NADP+ + H2O <=> 4-Aminobutanoate + NADPH + H+ (R01986, EC 1.2.1.3). Catalysed by aldehyde dehydrogenase (NAD+): G7071_08885, G7071_10690.
- 4-Aminobutyraldehyde => 4-Aminobutanoate. 4-Aminobutyraldehyde + NAD+ + H2O <=> 4-Aminobutanoate + NADH + H+ (R02549, EC 1.2.1.3). Catalysed by aldehyde dehydrogenase (NAD+): G7071_08885, G7071_10690.
- L-Glutamate 5-semialdehyde => L-Glutamate. L-Glutamate 5-semialdehyde + NAD+ + H2O <=> L-Glutamate + NADH + H+ (R00245, EC 1.2.1.88). Catalysed by 1-pyrroline-5-carboxylate dehydrogenase: pruA.
- (S)-1-Pyrroline-5-carboxylate => L-Glutamate. (S)-1-Pyrroline-5-carboxylate + NAD+ + 2 H2O <=> L-Glutamate + NADH + H+ (R00707, EC 1.2.1.88). Catalysed by 1-pyrroline-5-carboxylate dehydrogenase: pruA.
- L-1-Pyrroline-3-hydroxy-5-carboxylate => Hydroxyproline. Hydroxyproline + NAD+ <=> L-1-Pyrroline-3-hydroxy-5-carboxylate + NADH + H+ (R03291, EC 1.5.1.2). Catalysed by pyrroline-5-carboxylate reductase: proC.
- L-1-Pyrroline-3-hydroxy-5-carboxylate => Hydroxyproline. Hydroxyproline + NADP+ <=> L-1-Pyrroline-3-hydroxy-5-carboxylate + NADPH + H+ (R03293, EC 1.5.1.2). Catalysed by pyrroline-5-carboxylate reductase: proC.
- L-4-Hydroxyglutamate semialdehyde => L-erythro-4-Hydroxyglutamate. L-erythro-4-Hydroxyglutamate + NADH + H+ <=> L-4-Hydroxyglutamate semialdehyde + NAD+ + H2O (R05051, EC 1.2.1.88). Catalysed by 1-pyrroline-5-carboxylate dehydrogenase: pruA.
- L-1-Pyrroline-3-hydroxy-5-carboxylate => L-erythro-4-Hydroxyglutamate. L-1-Pyrroline-3-hydroxy-5-carboxylate + NAD+ + 2 H2O <=> L-erythro-4-Hydroxyglutamate + NADH + H+ (R04444, EC 1.2.1.88). Catalysed by 1-pyrroline-5-carboxylate dehydrogenase: pruA.
- L-1-Pyrroline-3-hydroxy-5-carboxylate => L-erythro-4-Hydroxyglutamate. L-1-Pyrroline-3-hydroxy-5-carboxylate + NADP+ + 2 H2O <=> L-erythro-4-Hydroxyglutamate + NADPH + H+ (R04445, EC 1.2.1.88). Catalysed by 1-pyrroline-5-carboxylate dehydrogenase: pruA.

[Modules complete in this genome]
- Proline biosynthesis, glutamate => proline (M00015)
- Proline degradation, proline => glutamate (M00970)
